Cytoskeleton organisation > actin and tubulin folding > CCT chaperonin folding complex > subunit alpha (CCT1)
Oryza sativa Kitaake, MapMan bin assignment (PLAZA 5.0)

Identifier: 20.3.1.1
Parent bin: Cytoskeleton organisation > actin and tubulin folding > CCT chaperonin folding complex

Genes assigned to this bin (1):
- OsKitaake04g217600
